L-alanine degradation via transaminase pathway in Nyctiprogne leucopyga

Class: Amino-acid degradation. Proteins placed by automatic annotation (unreviewed entries).

Sub-pathway: pyruvate from L-alanine
Step 1 of 1: alanine transaminase (EC 2.6.1.2). Genes: Gpt2_0 (NYCLEU_R02835, A0A7L4CNY1), Gpt2_1 (NYCLEU_R05719, A0A7L4CRR5)
  L-alanine + 2-oxoglutarate = pyruvate + L-glutamate [RHEA:19453]
